Organism: Salipiger thiooxidans. Proteins placed by automatic annotation (unreviewed entries).

Sub-pathway: xanthine from guanine
Step 1 of 1: guanine deaminase (EC 3.5.4.3). Genes: SAMN04488105_102288 (A0A1G7BQY5), SAMN04488105_107259 (A0A1G7FRR4)
  guanine + H2O + H(+) = xanthine + NH4(+) [RHEA:14665]

Pathway: guanine degradation (purine metabolism) in Salipiger thiooxidans.
